Phospholipid metabolism in Bacillus methanolicus PB1

Class: Lipid metabolism. Proteins placed by automatic annotation (unreviewed entries).

Member: acyl phosphate:glycerol-3-phosphate acyltransferase (EC 2.3.1.275). Genes: plsY (PB1_10504, I3DUS2)
  an acyl phosphate + sn-glycerol 3-phosphate = a 1-acyl-sn-glycero-3-phosphate + phosphate [RHEA:34075]
Member: phosphate acyltransferase (EC 2.3.1.274). Genes: plsX (PB1_01275, I3E4W3)
  a fatty acyl-[ACP] + phosphate = an acyl phosphate + holo-[ACP] [RHEA:42292]
